Organism: Marchantia polymorpha
Source: MapMan bin assignment (PLAZA 5.0)

Genes assigned to this bin (1):
- Mapoly0080s0039

MapMan bin: Chromatin organisation > histone chaperone activities > histone chaperone (NASP)
Identifier: 12.2.5
Parent bin: Chromatin organisation > histone chaperone activities
